A KEGG organism pathway
Organism: Helicobacter typhlonius (Prokaryotes > Bacteria > Campylobacterota > Helicobacter)
Genes are placed on KEGG's reference pathway by orthology. The organism may not use every step.

Reactions
UDP-glucose <=> UDP-glucuronate. UDP-glucose + H2O + 2 NAD+ <=> UDP-glucuronate + 2 NADH + 2 H+ (R00286, EC 1.1.1.22). Catalysed by UDPglucose 6-dehydrogenase: BN2458_PEG1681.
D-Glucose 1-phosphate => UDP-glucose. UTP + D-Glucose 1-phosphate <=> Diphosphate + UDP-glucose (R00289, EC 2.7.7.9). Catalysed by UTP--glucose-1-phosphate uridylyltransferase: BN2458_PEG1527.
D-Ribulose 5-phosphate <=> D-Xylulose 5-phosphate (R01529, EC 5.1.3.1). Catalysed by ribulose-phosphate 3-epimerase: BN2458_PEG1599.
D-Ribulose 1-phosphate <=> Glycerone phosphate + Glycolaldehyde (R12696, EC 4.1.2.17). Catalysed by L-fuculose-phosphate aldolase: BN2458_PEG1819.

Name of this pathway: Pentose and glucuronate interconversions - Helicobacter typhlonius
KEGG pathway hty00040
Class: Metabolism > Carbohydrate metabolism
